Pathway: Glycerolipid metabolism - Streptococcus salivarius CCHSS3
KEGG pathway ssr00561
Organism: Streptococcus salivarius CCHSS3 (Prokaryotes > Bacteria > Bacilli > Streptococcus)
Derived from the reference map by orthology, which does not show that the pathway is active here.
Class: Metabolism > Lipid metabolism

## Reactions
* 1-Acyl-sn-glycerol 3-phosphate => Phosphatidate. Phosphatidate + CoA <=> 1-Acyl-sn-glycerol 3-phosphate + Acyl-CoA (R02241, EC 2.3.1.51). Catalysed by 1-acyl-sn-glycerol-3-phosphate acyltransferase: SALIVB_1662.
* Acyl phosphate + sn-Glycerol 3-phosphate => 1-Acyl-sn-glycerol 3-phosphate. Acyl phosphate + sn-Glycerol 3-phosphate <=> 1-Acyl-sn-glycerol 3-phosphate + Orthophosphate (R12241, EC 2.3.1.275). Catalysed by acyl phosphate:glycerol-3-phosphate acyltransferase: SALIVB_1500.
* 1,2-Diacyl-sn-glycerol => Phosphatidate. ATP + 1,2-Diacyl-sn-glycerol <=> ADP + Phosphatidate (R02240, EC 2.7.1.107). Catalysed by diacylglycerol kinase (ATP): SALIVB_1652.
* Diglucosyldiacylglycerol => Glycerophosphoglycoglycerolipid. Phosphatidylglycerol + Diglucosyldiacylglycerol <=> 1,2-Diacyl-sn-glycerol + Glycerophosphoglycoglycerolipid (R05081, EC 2.7.8.20). Catalysed by lipoteichoic acid synthase: SALIVB_1432.
* 1,2-Diacyl-sn-glycerol => 1,2-Diacyl-3-alpha-D-glucosyl-sn-glycerol. UDP-glucose + 1,2-Diacyl-sn-glycerol <=> UDP + 1,2-Diacyl-3-alpha-D-glucosyl-sn-glycerol (R10850, EC 2.4.1.337). Catalysed by 1,2-diacylglycerol 3-alpha-glucosyltransferase: spt14 (SALIVB_1519).
* 1,2-Diacyl-3-alpha-D-glucosyl-sn-glycerol => alpha-Kojibiosyldiacylglycerol. UDP-glucose + 1,2-Diacyl-3-alpha-D-glucosyl-sn-glycerol <=> UDP + alpha-Kojibiosyldiacylglycerol (R05164, EC 2.4.1.208). Catalysed by 1,2-diacylglycerol-3-alpha-glucose alpha-1,2-glucosyltransferase: SALIVB_1520.
* alpha-Kojibiosyldiacylglycerol => Glycerophosphoglycoglycerolipid. Phosphatidylglycerol + alpha-Kojibiosyldiacylglycerol <=> 1,2-Diacyl-sn-glycerol + Glycerophosphoglycoglycerolipid (R10849, EC 2.7.8.20). Catalysed by lipoteichoic acid synthase: SALIVB_1432.
* Glycerone => Glycerone phosphate. Phosphoenolpyruvate + Glycerone <=> Pyruvate + Glycerone phosphate (R01012, EC 2.7.1.121). Catalysed by phosphoenolpyruvate---glycerone phosphotransferase subunit DhaK: dhaK (SALIVB_0699); phosphoenolpyruvate---glycerone phosphotransferase subunit DhaL: dhaL (SALIVB_0700); phosphoenolpyruvate---glycerone phosphotransferase subunit DhaM: SALIVB_0701.
* D-Glycerate => 2-Phospho-D-glycerate. D-Glycerate + ATP <=> 2-Phospho-D-glycerate + ADP (R08572, EC 2.7.1.165). Catalysed by glycerate 2-kinase: glxK (SALIVB_1440).
* Acyl-[acyl-carrier protein] => Acyl phosphate. Acyl-[acyl-carrier protein] + Orthophosphate <=> Acyl phosphate + Acyl-carrier protein (R12240, EC 2.3.1.274). Catalysed by phosphate acyltransferase: plsX (SALIVB_0040).
